A KEGG organism pathway
Organism: Acinetobacter chinensis (Prokaryotes > Bacteria > other Gammaproteobacteria > Acinetobacter)
Projected from a reference pathway through KEGG orthologs, so not all of it need apply to this organism.

Reaction sequence 1:
1. Malonyl-[acyl-carrier protein] => Malonyl-[acp] methyl ester. S-Adenosyl-L-methionine + Malonyl-[acyl-carrier protein] <=> S-Adenosyl-L-homocysteine + Malonyl-[acp] methyl ester (R09543, EC 2.1.1.197). Catalysed by malonyl-CoA O-methyltransferase: bioC (CDG60_04925).
2. Malonyl-[acp] methyl ester => 3-Ketoglutaryl-[acp] methyl ester. Malonyl-[acp] methyl ester + Malonyl-[acyl-carrier protein] <=> 3-Ketoglutaryl-[acp] methyl ester + CO2 + Acyl-carrier protein (R10115, EC 2.3.1.41). Catalysed by 3-oxoacyl-[acyl-carrier-protein] synthase I: CDG60_04525.
3. 3-Ketoglutaryl-[acp] methyl ester => 3-Hydroxyglutaryl-[acp] methyl ester. 3-Ketoglutaryl-[acp] methyl ester + NADPH + H+ <=> 3-Hydroxyglutaryl-[acp] methyl ester + NADP+ (R10116, EC 1.1.1.100). Catalysed by 3-oxoacyl-[acyl-carrier protein] reductase: fabG (CDG60_04995), CDG60_10850, CDG60_12765, CDG60_14220.
4. 3-Hydroxyglutaryl-[acp] methyl ester => Enoylglutaryl-[acp] methyl ester. 3-Hydroxyglutaryl-[acp] methyl ester <=> Enoylglutaryl-[acp] methyl ester + H2O (R10117, EC 4.2.1.59). Catalysed by 3-hydroxyacyl-[acyl-carrier-protein] dehydratase: fabZ (CDG60_10195).
5. Enoylglutaryl-[acp] methyl ester => Glutaryl-[acp] methyl ester. Enoylglutaryl-[acp] methyl ester + NADPH + H+ <=> Glutaryl-[acp] methyl ester + NADP+ (R10118, EC 1.3.1.10). Catalysed by enoyl-[acyl-carrier protein] reductase I: CDG60_15265.
6. Glutaryl-[acp] methyl ester => 3-Ketopimeloyl-[acp] methyl ester. Glutaryl-[acp] methyl ester + Malonyl-[acyl-carrier protein] <=> 3-Ketopimeloyl-[acp] methyl ester + CO2 + Acyl-carrier protein (R10119, EC 2.3.1.41). Catalysed by 3-oxoacyl-[acyl-carrier-protein] synthase I: CDG60_04525.
7. 3-Ketopimeloyl-[acp] methyl ester => 3-Hydroxypimeloyl-[acp] methyl ester. 3-Ketopimeloyl-[acp] methyl ester + NADPH + H+ <=> 3-Hydroxypimeloyl-[acp] methyl ester + NADP+ (R10120, EC 1.1.1.100). Catalysed by 3-oxoacyl-[acyl-carrier protein] reductase: fabG, CDG60_10850, CDG60_12765, CDG60_14220.
8. 3-Hydroxypimeloyl-[acp] methyl ester => Enoylpimeloyl-[acp] methyl ester. 3-Hydroxypimeloyl-[acp] methyl ester <=> Enoylpimeloyl-[acp] methyl ester + H2O (R10121, EC 4.2.1.59). Catalysed by 3-hydroxyacyl-[acyl-carrier-protein] dehydratase: fabZ.
9. Enoylpimeloyl-[acp] methyl ester => Pimeloyl-[acyl-carrier protein] methyl ester. Enoylpimeloyl-[acp] methyl ester + NADPH + H+ <=> Pimeloyl-[acyl-carrier protein] methyl ester + NADP+ (R10122, EC 1.3.1.10). Catalysed by enoyl-[acyl-carrier protein] reductase I: CDG60_15265.
10. Pimeloyl-[acyl-carrier protein] methyl ester => Pimeloyl-[acyl-carrier protein]. Pimeloyl-[acyl-carrier protein] methyl ester + H2O <=> Pimeloyl-[acyl-carrier protein] + Methanol (R09725, EC 3.1.1.85). Catalysed by pimeloyl-[acyl-carrier protein] methyl ester esterase: CDG60_04910.

Reaction sequence 2:
1. Pimeloyl-[acyl-carrier protein] => 8-Amino-7-oxononanoate. Pimeloyl-[acyl-carrier protein] + L-Alanine <=> 8-Amino-7-oxononanoate + Acyl-carrier protein + CO2 (R10124, EC 2.3.1.47). Catalysed by 8-amino-7-oxononanoate synthase: CDG60_04920.
2. New starting compound: Pimeloyl-CoA => 8-Amino-7-oxononanoate. Pimeloyl-CoA + L-Alanine <=> 8-Amino-7-oxononanoate + CoA + CO2 (R03210, EC 2.3.1.47). Catalysed by 8-amino-7-oxononanoate synthase: CDG60_04920.
3. 8-Amino-7-oxononanoate => 7,8-Diaminononanoate. S-Adenosyl-L-methionine + 8-Amino-7-oxononanoate <=> S-Adenosyl-4-methylthio-2-oxobutanoate + 7,8-Diaminononanoate (R03231, EC 2.6.1.62). Catalysed by adenosylmethionine---8-amino-7-oxononanoate aminotransferase: CDG60_04915.
4. 7,8-Diaminononanoate => Dethiobiotin. ATP + 7,8-Diaminononanoate + CO2 <=> ADP + Orthophosphate + Dethiobiotin (R03182, EC 6.3.3.3). Catalysed by dethiobiotin synthetase: bioD (CDG60_04930).
5. Dethiobiotin => Biotin. Dethiobiotin + Sulfur donor + 2 S-Adenosyl-L-methionine + 2 e- + 2 H+ <=> Biotin + 2 L-Methionine + 2 5'-Deoxyadenosine (R01078, EC 2.8.1.6). Catalysed by biotin synthase: bioB (CDG60_10670).

Further reactions:
- 8-Amino-7-(carboxyamino)nonanoate => Dethiobiotin. 8-Amino-7-(carboxyamino)nonanoate + ATP <=> Dethiobiotin + ADP + Orthophosphate (R12934, EC 6.3.3.3). Catalysed by dethiobiotin synthetase: bioD.
- Biotin => Biotinyl-5'-AMP. ATP + Biotin <=> Diphosphate + Biotinyl-5'-AMP (R01074, EC 6.3.4.15). Catalysed by BirA family transcriptional regulator, biotin operon repressor / biotin---[acetyl-CoA-carboxylase] ligase: CDG60_04850.
- Biotinyl-5'-AMP => Holo-[carboxylase]. Biotinyl-5'-AMP + Apo-[carboxylase] <=> AMP + Holo-[carboxylase] (R05145, EC 6.3.4.15). Catalysed by BirA family transcriptional regulator, biotin operon repressor / biotin---[acetyl-CoA-carboxylase] ligase: CDG60_04850.

This pathway is Biotin metabolism - Acinetobacter chinensis.
KEGG pathway achi00780
Class: Metabolism > Metabolism of cofactors and vitamins

Biotin (vitamin H or vitamin B7) is the essential cofactor of biotin-dependent carboxylases, such as pyruvate carboxylase and acetyl-CoA carboxylase. Mammals cannot synthesize biotin, while in bacteria, fungi, and plants it is synthesized from pimelate thioester through different pathways. In E. coli and many organisms, pimelate thioester is derived from malonyl-ACP. The pathway starts with the methylation to malonyl-ACP methyl ester, followed by the fatty acid chain elongation cycle to form pimeloyl-ACP methyl ester, which is then demethylated to form pimeloyl-ACP. Pimeloyl-ACP is converted to biotin through the final four steps in the biotin bicyclic ring assembly, which are conserved among biotin-producing organisms. In B. subtilis, biotin is derived from pimeloyl-ACP formed by oxidative cleavage of long-chain acyl-ACPs. Some bacteria synthesize biotin from pimeloyl-CoA derived from pimelate. Biotin is covalently attached to biotin-dependent carboxylase by biotin protein ligase, also known as holocarboxylase synthase in mammals, to form an active holocarboxylase. After degradation of the biotinylated carboxylase into biocytin, it is further degraded by biotinidase to release free biotin, which is recycled in holocarboxylase synthesis. Biotin is catabolized by beta-oxidation of the valeric acid side chain or oxidation of sulfur in the heterocyclic ring.

Modules complete in this genome:
- Biotin biosynthesis, pimeloyl-ACP/CoA => biotin (M00123)
- Pimeloyl-ACP biosynthesis, BioC-BioH pathway, malonyl-ACP => pimeloyl-ACP (M00572)
